Organism: Oryza sativa Japonica Group
Source: MapMan bin assignment (MapMan store resource 541)

Genes assigned to this bin (1):
- LOC4329310 (prefoldin subunit 1)

MapMan bin: Cytoskeleton organisation > actin and tubulin folding > Prefoldin co-chaperone complex > component PFD1
Identifier: 20.3.2.1
Parent bin: Cytoskeleton organisation > actin and tubulin folding > Prefoldin co-chaperone complex
